Pathway: Ubiquinone and other terpenoid-quinone biosynthesis - Cinclus cinclus (white-throated dipper)
KEGG pathway ccic00130
Organism: Cinclus cinclus (white-throated dipper) (Eukaryotes > Animals > Birds > Passeriformes)
Genes are placed on KEGG's reference pathway by orthology. The organism may not use every step.
Only part of this genome's gene assignments is listed here.
Class: Metabolism > Metabolism of cofactors and vitamins

## Ubiquinone biosynthesis, eukaryotes, 4-hydroxybenzoate + polyprenyl-PP => ubiquinone (module M00128, complete in this genome)
(1) 4-Hydroxybenzoate + all-trans-Polyprenyl diphosphate => 4-Hydroxy-3-polyprenylbenzoate. all-trans-Polyprenyl diphosphate + 4-Hydroxybenzoate <=> 4-Hydroxy-3-polyprenylbenzoate + Diphosphate (R05000, EC 2.5.1.39). Catalysed by 4-hydroxybenzoate polyprenyltransferase: COQ2 (134044610).
(2) 4-Hydroxy-3-polyprenylbenzoate => 3,4-Dihydroxy-5-polyprenylbenzoate. 4-Hydroxy-3-polyprenylbenzoate + 2 Reduced [2Fe-2S] ferredoxin + Oxygen + 2 H+ <=> 3,4-Dihydroxy-5-polyprenylbenzoate + 2 Oxidized [2Fe-2S] ferredoxin + H2O (R08770, EC 1.14.15.45). Catalysed by 4-hydroxy-3-polyprenylbenzoate 5-hydroxylase / 2-methoxy-6-polyprenylphenol 4-hydroxylase: COQ6 (134045351).
(3) 3,4-Dihydroxy-5-polyprenylbenzoate => 3-Methoxy-4-hydroxy-5-polyprenylbenzoate. 3,4-Dihydroxy-5-polyprenylbenzoate + S-Adenosyl-L-methionine <=> 3-Methoxy-4-hydroxy-5-polyprenylbenzoate + S-Adenosyl-L-homocysteine (R08771, EC 2.1.1.114). Catalysed by polyprenyldihydroxybenzoate methyltransferase / 3-demethylubiquinol 3-O-methyltransferase: COQ3 (134041738).
(4) 3-Methoxy-4-hydroxy-5-polyprenylbenzoate => 2-Polyprenyl-6-methoxyphenol. 3-Methoxy-4-hydroxy-5-polyprenylbenzoate <=> 2-Polyprenyl-6-methoxyphenol + CO2 (R08772, EC 4.1.1.130). Catalysed by 4-hydroxy-3-methoxy-5-polyprenylbenzoate decarboxylase: COQ4 (134051777).
(5) 2-Polyprenyl-6-methoxyphenol => 2-Methoxy-6-all-trans-polyprenyl-1,4-benzoquinol. 2-Polyprenyl-6-methoxyphenol + 2 Reduced [2Fe-2S] ferredoxin + Oxygen + 2 H+ <=> 2-Methoxy-6-all-trans-polyprenyl-1,4-benzoquinol + 2 Oxidized [2Fe-2S] ferredoxin + H2O (R13426, EC 1.14.15.46). Catalysed by 4-hydroxy-3-polyprenylbenzoate 5-hydroxylase / 2-methoxy-6-polyprenylphenol 4-hydroxylase: COQ6.
(6) 2-Methoxy-6-all-trans-polyprenyl-1,4-benzoquinol => 5-Methoxy-2-methyl-3-(all-trans-polyprenyl)benzene-1,4-diol. S-Adenosyl-L-methionine + 2-Methoxy-6-all-trans-polyprenyl-1,4-benzoquinol <=> S-Adenosyl-L-homocysteine + 5-Methoxy-2-methyl-3-(all-trans-polyprenyl)benzene-1,4-diol (R09737, EC 2.1.1.201). Catalysed by 2-methoxy-6-polyprenyl-1,4-benzoquinol methylase: COQ5 (134051064).
(7) 5-Methoxy-2-methyl-3-(all-trans-polyprenyl)benzene-1,4-diol <=> 2-Polyprenyl-3-methyl-6-methoxy-1,4-benzoquinone. Reaction R13456.
(8) 2-Polyprenyl-3-methyl-6-methoxy-1,4-benzoquinone => 2-Polyprenyl-3-methyl-5-hydroxy-6-methoxy-1,4-benzoquinone. 2-Polyprenyl-3-methyl-6-methoxy-1,4-benzoquinone + NADH + Oxygen <=> 2-Polyprenyl-3-methyl-5-hydroxy-6-methoxy-1,4-benzoquinone + NAD+ + H2O (R13408, EC 1.14.13.253). Catalysed by 3-demethoxyubiquinone 3-hydroxylase (NADH): COQ7 (134050478).
(9) 2-Polyprenyl-3-methyl-5-hydroxy-6-methoxy-1,4-benzoquinone <=> Ubiquinone. 2-Polyprenyl-3-methyl-5-hydroxy-6-methoxy-1,4-benzoquinone + S-Adenosyl-L-methionine <=> Ubiquinone + S-Adenosyl-L-homocysteine (R08781, EC 2.1.1.64). Catalysed by polyprenyldihydroxybenzoate methyltransferase / 3-demethylubiquinol 3-O-methyltransferase: COQ3.

## Further reactions
- Phylloquinol => Vitamin K1 epoxide. Gla protein + Vitamin K1 epoxide + H2O <=> Gla protein precursor + Phylloquinol + CO2 + Oxygen (R05144, EC 4.1.1.90). Catalysed by vitamin K-dependent gamma-carboxylase: GGCX (134054622).
- Vitamin K1 epoxide => Phylloquinone. Phylloquinone + Oxidized dithiothreitol + H2O <=> Vitamin K1 epoxide + Dithiothreitol (R03511, EC 1.17.4.4). Catalysed by vitamin-K-epoxide reductase (warfarin-sensitive): VKORC1L1 (134052493), VKORC1 (134055948).
- Menaquinol => 2,3-Epoxymenaquinone. 2,3-Epoxymenaquinone + Gla protein + H2O <=> Menaquinol + Gla protein precursor + CO2 + Oxygen (R09991, EC 4.1.1.90). Catalysed by vitamin K-dependent gamma-carboxylase: GGCX.
- 2,3-Epoxymenaquinone => Menaquinone. 2,3-Epoxymenaquinone + Dithiothreitol <=> Menaquinone + Oxidized dithiothreitol + H2O (R09992, EC 1.17.4.4). Catalysed by vitamin-K-epoxide reductase (warfarin-sensitive): VKORC1L1, VKORC1.
- L-Tyrosine => 3-(4-Hydroxyphenyl)pyruvate. L-Tyrosine + 2-Oxoglutarate <=> 3-(4-Hydroxyphenyl)pyruvate + L-Glutamate (R00734, EC 2.6.1.5). Catalysed by tyrosine aminotransferase: TAT (134048120).
- 3-(4-Hydroxyphenyl)pyruvate => Homogentisate. 3-(4-Hydroxyphenyl)pyruvate + Oxygen <=> Homogentisate + CO2 (R02521, EC 1.13.11.27). Catalysed by 4-hydroxyphenylpyruvate dioxygenase: HPD (134050992).
- 2-Hexaprenyl-3-methyl-5-hydroxy-6-methoxy-1,4-benzoquinone => Ubiquinone. 2-Hexaprenyl-3-methyl-5-hydroxy-6-methoxy-1,4-benzoquinone + S-Adenosyl-L-methionine <=> Ubiquinone-6 + S-Adenosyl-L-homocysteine (R02175, EC 2.1.1.64). Catalysed by polyprenyldihydroxybenzoate methyltransferase / 3-demethylubiquinol 3-O-methyltransferase: COQ3.
- S-Adenosyl-L-methionine + 3-Demethylubiquinone-9 <=> S-Adenosyl-L-homocysteine + Ubiquinone-9 (R07235, EC 2.1.1.64). Catalysed by polyprenyldihydroxybenzoate methyltransferase / 3-demethylubiquinol 3-O-methyltransferase: COQ3.
- 2-Polyprenyl-6-methoxyphenol + Oxygen <=> 2-Polyprenyl-6-methoxy-1,4-benzoquinone + H2O (R08773, EC 1.14.13.-). Catalysed by 4-hydroxy-3-polyprenylbenzoate 5-hydroxylase / 2-methoxy-6-polyprenylphenol 4-hydroxylase: COQ6.
- 2-Polyprenyl-6-methoxy-1,4-benzoquinone + S-Adenosyl-L-methionine <=> 2-Polyprenyl-3-methyl-6-methoxy-1,4-benzoquinone + S-Adenosyl-L-homocysteine (R08774). Catalysed by 2-methoxy-6-polyprenyl-1,4-benzoquinol methylase: COQ5.

## Modules complete in this genome
- Ubiquinone biosynthesis, eukaryotes, 4-hydroxybenzoate + polyprenyl-PP => ubiquinone (M00128)
